Molybdopterin biosynthesis in Pseudodesulfovibrio piezophilus C1TLV30

Class: Cofactor biosynthesis. Proteins placed by automatic annotation (unreviewed entries).

Member: molybdopterin synthase (EC 2.8.1.12). Genes: BN4_11472 (M1WS40)
  2 [molybdopterin-synthase sulfur-carrier protein]-C-terminal-Gly-aminoethanethioate + cyclic pyranopterin phosphate + H2O = molybdopterin + 2 [molybdopterin-synthase sulfur-carrier protein]-C-terminal Gly-Gly + 2 H(+) [RHEA:26333]
Member: molybdopterin adenylyltransferase (EC 2.7.7.75). Genes: BN4_10097 (M1WPX4)
  molybdopterin + ATP + H(+) = adenylyl-molybdopterin + diphosphate [RHEA:31331]
Member: molybdopterin molybdotransferase (EC 2.10.1.1). Genes: BN4_11318 (M1WLW2), BN4_11880 (M1WM75), BN4_12469 (M1WRQ3), BN4_20265 (M1WU80), BN4_11181 (M1WVG3)
  adenylyl-molybdopterin + molybdate = Mo-molybdopterin + AMP + H(+) [RHEA:35047]
Member: GTP 3',8-cyclase (EC 4.1.99.22). Genes: moaA (BN4_11471, M1WJY7)
  GTP + AH2 + S-adenosyl-L-methionine = (8S)-3',8-cyclo-7,8-dihydroguanosine 5'-triphosphate + 5'-deoxyadenosine + L-methionine + A + H(+) [RHEA:49576]
Member: cyclic pyranopterin monophosphate synthase (EC 4.6.1.17). Genes: moaC (BN4_10191, M1WJ80)
  (8S)-3',8-cyclo-7,8-dihydroguanosine 5'-triphosphate = cyclic pyranopterin phosphate + diphosphate [RHEA:49580]
Other members. Genes: BN4_12496 (M1WKJ9), BN4_20156 (M1WY95)
